Selenocysteinyl-tRNA(Sec) biosynthesis in Cafeteria roenbergensis

Class: Aminoacyl-tRNA biosynthesis. Proteins placed by automatic annotation (unreviewed entries).

Sub-pathway: selenocysteinyl-tRNA(Sec) from L-seryl-tRNA(Sec) (archaeal/eukaryal route)
Step 2 of 2: O-phospho-L-seryl-tRNA(Sec):L-selenocysteinyl-tRNA synthase (EC 2.9.1.2). Genes: FNF29_03845 (A0A5A8CIG1)
  O-phospho-L-seryl-tRNA(Sec) + selenophosphate + H2O = L-selenocysteinyl-tRNA(Sec) + 2 phosphate [RHEA:25041]
